MapMan bin: Protein translocation > endoplasmic reticulum > co-translational insertion system > SRP (signal recognition particle) complex > component SRP68
Species: Arabidopsis thaliana
Database: MapMan bin assignment (PLAZA 5.0)
Identifier: 23.3.1.1.6
Parent bin: Protein translocation > endoplasmic reticulum > co-translational insertion system > SRP (signal recognition particle) complex

Genes assigned to this bin (1):
- AT5G61970 (signal recognition particle-related / SRP-like protein)
